Tetrapisispora_phaffii (Yeast-Species-GEMs, models): Biosynthesis of unsaturated fatty acids
Organism: Tetrapisispora phaffii
70 reactions and 9 genes.

1. acetyl-CoA C-acyltransferase (palmitoyl-CoA) (r_0100), EC 2.3.1.16
   3-oxooctadecanoyl-CoA + CoA => acetyl-CoA + palmitoyl-CoA  (peroxisome)
   Genes: POT1

2. acyl-CoA oxidase (hexadecanoyl-CoA) (r_0123), EC 1.3.3.6
   oxygen + palmitoyl-CoA => hexadec-2-enoyl-CoA + hydrogen peroxide  (peroxisome)
   Genes: POX1

3. peroxisomal acyl-CoA thioesterase (r_0847), EC 3.1.2.2
   H2O + palmitoyl-CoA => CoA + H+ + palmitate  (peroxisome)
   Genes: TES1

4. acetyl-CoA C-acyltransferase (tetracosanoyl-CoA) (r_0101), EC 2.3.1.16
   3-oxohexacosanoyl-CoA + CoA => acetyl-CoA + tetracosanoyl-CoA  (peroxisome)
   Genes: POT1

5. acyl-CoA oxidase (tetracosanoyl-CoA) (r_2241), EC 1.3.3.6
   oxygen + tetracosanoyl-CoA => hydrogen peroxide + trans-tetracos-2-enoyl-CoA  (peroxisome)
   Genes: POX1

6. acetyl-CoA C-acyltransferase (myristoyl-CoA) (r_0102), EC 2.3.1.16
   3-oxopalmitoyl-CoA + CoA => acetyl-CoA + myristoyl-CoA  (peroxisome)
   Genes: POT1

7. acyl-CoA oxidase (tetradecanoyl-CoA) (r_0125), EC 1.3.3.6
   myristoyl-CoA + oxygen => hydrogen peroxide + trans-tetradec-2-enoyl-CoA  (peroxisome)
   Genes: POX1

8. peroxisomal acyl-CoA thioesterase (r_0848), EC 3.1.2.2
   H2O + myristoyl-CoA => CoA + H+ + myristate  (peroxisome)
   Genes: TES1

9. acetyl-CoA C-acyltransferase (lauroyl-CoA) (r_0105), EC 2.3.1.16
   3-oxotetradecanoyl-CoA + CoA => acetyl-CoA + lauroyl-CoA  (peroxisome)
   Genes: POT1

10. acyl-CoA oxidase (dodecanoyl-CoA) (r_0121), EC 1.3.3.6
   lauroyl-CoA + oxygen => hydrogen peroxide + trans-dodec-2-enoyl-CoA  (peroxisome)
   Genes: POX1

11. peroxisomal acyl-CoA thioesterase (r_0845), EC 3.1.2.2
   H2O + lauroyl-CoA => CoA + H+ + laurate  (peroxisome)
   Genes: TES1

12. acetyl-CoA C-acyltransferase (octanoyl-CoA) (r_0106), EC 2.3.1.16
   3-oxodecanoyl-CoA + CoA => acetyl-CoA + octanoyl-CoA  (peroxisome)
   Genes: POT1

13. peroxisomal acyl-CoA thioesterase (r_0850), EC 3.1.2.2
   H2O + octanoyl-CoA => CoA + H+ + octanoate  (peroxisome)
   Genes: TES1

14. acyl-CoA oxidase (octanoyl-CoA) (r_2238), EC 1.3.3.6
   octanoyl-CoA + oxygen => hydrogen peroxide + trans-oct-2-enoyl-CoA  (peroxisome)
   Genes: POX1

15. acetyl-CoA C-acyltransferase (decanoyl-CoA) (r_0107), EC 2.3.1.16
   3-oxolauroyl-CoA + CoA => acetyl-CoA + decanoyl-CoA  (peroxisome)
   Genes: POT1

16. acyl-CoA oxidase (decanoyl-CoA) (r_0120), EC 1.3.3.6
   decanoyl-CoA + oxygen => hydrogen peroxide + trans-dec-2-enoyl-CoA  (peroxisome)
   Genes: POX1

17. peroxisomal acyl-CoA thioesterase (r_0844), EC 3.1.2.2
   decanoyl-CoA + H2O => CoA + decanoate + H+  (peroxisome)
   Genes: TES1

18. acyl-CoA oxidase (hexacosanoyl-CoA) (r_0122), EC 1.3.3.6
   hexacosanoyl-CoA + oxygen => hydrogen peroxide + trans-hexacos-2-enoyl-CoA  (peroxisome)
   Genes: POX1

19. 3-oxoacyl-ACP reductase (3-hydroxybutanoyl-ACP) (r_2145), EC 1.1.1.100
   H+ + NADPH + acetoacetyl-ACP => NADP(+) + 3-hydroxybutanoyl-ACP  (mitochondrion)
   Genes: OAR1

20. 3-oxoacyl-ACP reductase (3-hydroxyhexanoyl-ACP) (r_2146), EC 1.1.1.100
   H+ + NADPH + 3-oxo-hexanoyl-ACP => NADP(+) + 3-hydroxyhexanoyl-ACP  (mitochondrion)
   Genes: OAR1

21. 3-oxoacyl-ACP reductase (3-hydroxyoctanoyl-ACP) (r_2147), EC 1.1.1.100
   H+ + NADPH + 3-oxo-octanoyl-ACP => NADP(+) + 3-hydroxyoctanoyl-ACP  (mitochondrion)
   Genes: OAR1

22. B-hydroxyacyl-CoA dehydratase (trans-tetradec-2-enoyl-CoA) (r_2168), EC 4.2.1.134
   (S)-3-hydroxytetradecanoyl-CoA <=> H2O + trans-tetradec-2-enoyl-CoA  (endoplasmic reticulum membrane)
   Genes: PHS1

23. trans-2-enoyl-CoA reductase (n-C14:0CoA) (r_2175), EC 1.3.1.93
   H+ + NADPH + trans-tetradec-2-enoyl-CoA => myristoyl-CoA + NADP(+)  (endoplasmic reticulum membrane)
   Genes: TSC13

24. B-hydroxyacyl-CoA dehydratase (trans-hexadec-2-enoyl-CoA) (r_2169), EC 4.2.1.134
   (S)-3-hydroxypalmitoyl-CoA <=> H2O + trans-hexadec-2-enoyl-CoA  (endoplasmic reticulum membrane)
   Genes: PHS1

25. trans-2-enoyl-CoA reductase (n-C16:0CoA) (r_2176), EC 1.3.1.93
   H+ + NADPH + trans-hexadec-2-enoyl-CoA => palmitoyl-CoA + NADP(+)  (endoplasmic reticulum membrane)
   Genes: TSC13

26. elongase II (3-oxooctadecanoyl-CoA) (r_2156), EC 2.3.1.199
   malonyl-CoA + H+ + palmitoyl-CoA => CO2 + CoA + 3-oxooctadecanoyl-CoA  (endoplasmic reticulum membrane)
   Genes: ELO2

27. palmitoyl-CoA desaturase (n-C16:0CoA -> n-C16:1CoA), ER membrane (r_2182), EC 1.14.19.1
   H+ + palmitoyl-CoA + oxygen + NADH => 2 H2O + palmitoleoyl-CoA(4-) + NAD  (endoplasmic reticulum membrane)
   Genes: OLE1

28. B-hydroxyacyl-CoA dehydratase (trans-octadec-2-enoyl-CoA) (r_2170), EC 4.2.1.134
   3-hydroxyoctadecanoyl-CoA <=> H2O + trans-octadec-2-enoyl-CoA  (endoplasmic reticulum membrane)
   Genes: PHS1

29. trans-2-enoyl-CoA reductase (n-C18:0CoA) (r_2177), EC 1.3.1.93
   H+ + NADPH + trans-octadec-2-enoyl-CoA => stearoyl-CoA + NADP(+)  (endoplasmic reticulum membrane)
   Genes: TSC13

30. elongase II or III (3-oxoicosanoyl-CoA) (r_2157), EC 2.3.1.199
   malonyl-CoA + H+ + stearoyl-CoA => CO2 + CoA + 3-oxoicosanoyl-CoA  (endoplasmic reticulum membrane)
   Genes: ELO2 or ELO3

31. stearoyl-CoA desaturase (n-C18:0CoA -> n-C18:1CoA), ER membrane (r_2183), EC 1.14.19.1
   H+ + stearoyl-CoA + oxygen + NADH => 2 H2O + NAD + oleoyl-CoA  (endoplasmic reticulum membrane)
   Genes: OLE1

32. B-hydroxyacyl-CoA dehydratase (trans-icos-2-enoyl-CoA) (r_2171), EC 4.2.1.134
   3-hydroxyicosanoyl-CoA <=> H2O + trans-icos-2-enoyl-CoA  (endoplasmic reticulum membrane)
   Genes: PHS1

33. trans-2-enoyl-CoA reductase (n-C20:0CoA) (r_2178), EC 1.3.1.93
   H+ + NADPH + trans-icos-2-enoyl-CoA => icosanoyl-CoA + NADP(+)  (endoplasmic reticulum membrane)
   Genes: TSC13

34. elongase II or III (3-oxodocosanoyl-CoA) (r_2158), EC 2.3.1.199
   malonyl-CoA + H+ + icosanoyl-CoA => CO2 + CoA + 3-oxodocosanoyl-CoA  (endoplasmic reticulum membrane)
   Genes: ELO2 or ELO3

35. B-hydroxyacyl-CoA dehydratase (trans-docos-2-enoyl-CoA) (r_2172), EC 4.2.1.134
   3-hydroxydocosanoyl-CoA <=> H2O + trans-docos-2-enoyl-CoA  (endoplasmic reticulum membrane)
   Genes: PHS1

36. trans-2-enoyl-CoA reductase (n-C22:0CoA) (r_2179), EC 1.3.1.93
   H+ + NADPH + trans-docos-2-enoyl-CoA => docosanoyl-CoA + NADP(+)  (endoplasmic reticulum membrane)
   Genes: TSC13

37. elongase II or III (3-oxotetracosanoyl-CoA) (r_2159), EC 2.3.1.199
   malonyl-CoA + H+ + docosanoyl-CoA => CO2 + CoA + 3-oxotetracosanoyl-CoA  (endoplasmic reticulum membrane)
   Genes: ELO2 or ELO3

38. B-hydroxyacyl-CoA dehydratase (trans-tetracos-2-enoyl-CoA) (r_2173), EC 4.2.1.134
   3-hydroxytetracosanoyl-CoA <=> H2O + trans-tetracos-2-enoyl-CoA  (endoplasmic reticulum membrane)
   Genes: PHS1

39. trans-2-enoyl-CoA reductase (n-C24:0CoA) (r_2180), EC 1.3.1.93
   H+ + NADPH + trans-tetracos-2-enoyl-CoA => tetracosanoyl-CoA + NADP(+)  (endoplasmic reticulum membrane)
   Genes: TSC13

40. elongase III (3-oxohexacosanoyl-CoA) (r_2160), EC 2.3.1.199
   malonyl-CoA + H+ + tetracosanoyl-CoA => CO2 + CoA + 3-oxohexacosanoyl-CoA  (endoplasmic reticulum membrane)
   Genes: ELO3

41. B-hydroxyacyl-CoA dehydratase (trans-hexacos-2-enoyl-CoA) (r_2174), EC 4.2.1.134
   (S)-3-hydroxyhexacosanoyl-CoA <=> H2O + trans-hexacos-2-enoyl-CoA  (endoplasmic reticulum membrane)
   Genes: PHS1

42. trans-2-enoyl-CoA reductase (n-C26:0CoA) (r_2181), EC 1.3.1.93
   H+ + NADPH + trans-hexacos-2-enoyl-CoA => NADP(+) + hexacosanoyl-CoA  (endoplasmic reticulum membrane)
   Genes: TSC13

43. peroxisomal acyl-CoA thioesterase (16:1) (r_2234), EC 3.1.2.2
   H2O + palmitoleoyl-CoA(4-) => CoA + H+ + palmitoleate  (peroxisome)
   Genes: TES1

44. peroxisomal acyl-CoA thioesterase (18:1) (r_2235), EC 3.1.2.2
   H2O + oleoyl-CoA => CoA + H+ + oleate  (peroxisome)
   Genes: TES1

45. acyl-CoA oxidase (palmitoleoyl-CoA) (r_2242), EC 1.3.3.6
   oxygen + palmitoleoyl-CoA(4-) => hydrogen peroxide + trans-2,cis-9-hexadecadienoyl-CoA  (peroxisome)
   Genes: POX1

46. acyl-CoA oxidase (oleoyl-CoA) (r_2245), EC 1.3.3.6
   oleoyl-CoA + oxygen => hydrogen peroxide + trans-2,cis-9-octadecadienoyl-CoA  (peroxisome)
   Genes: POX1

47. acetyl-CoA C-acyltransferase (acetyl-CoA) (r_2283), EC 2.3.1.16
   CoA + acetoacetyl-CoA => 2 acetyl-CoA  (peroxisome)
   Genes: POT1

48. acetyl-CoA C-acyltransferase (butanoyl-CoA) (r_2284), EC 2.3.1.16
   CoA + 3-oxohexanoyl-CoA => acetyl-CoA + butanoyl-CoA  (peroxisome)
   Genes: POT1

49. peroxisomal acyl-CoA thioesterase (4:0) (r_2232), EC 3.1.2.2
   H2O + butanoyl-CoA => CoA + H+ + butyrate  (peroxisome)
   Genes: TES1

50. acyl-CoA oxidase (butanoyl-CoA) (r_2236), EC 1.3.3.6
   oxygen + butanoyl-CoA => hydrogen peroxide + but-2-enoyl-CoA  (peroxisome)
   Genes: POX1

51. acetyl-CoA C-acyltransferase (hexanoyl-CoA) (r_2285), EC 2.3.1.16
   CoA + 3-oxooctanoyl-CoA => acetyl-CoA + hexanoyl-CoA  (peroxisome)
   Genes: POT1

52. peroxisomal acyl-CoA thioesterase (6:0) (r_2233), EC 3.1.2.2
   H2O + hexanoyl-CoA => CoA + H+ + hexanoate  (peroxisome)
   Genes: TES1

53. acyl-CoA oxidase (hexanoyl-CoA) (r_2237), EC 1.3.3.6
   oxygen + hexanoyl-CoA => hydrogen peroxide + trans-hex-2-enoyl-CoA  (peroxisome)
   Genes: POX1

54. acetyl-CoA C-acyltransferase (stearoyl-CoA) (r_2286), EC 2.3.1.16
   CoA + 3-oxoicosanoyl-CoA => acetyl-CoA + stearoyl-CoA  (peroxisome)
   Genes: POT1

55. acyl-CoA oxidase (octadecanoyl-CoA) (r_0124), EC 1.3.3.6
   oxygen + stearoyl-CoA => hydrogen peroxide + trans-octadec-2-enoyl-CoA  (peroxisome)
   Genes: POX1

56. peroxisomal acyl-CoA thioesterase (r_0849), EC 3.1.2.2
   H2O + stearoyl-CoA => CoA + H+ + stearate  (peroxisome)
   Genes: TES1

57. acetyl-CoA C-acyltransferase (icosanoyl-CoA) (r_2287), EC 2.3.1.16
   CoA + 3-oxodocosanoyl-CoA => acetyl-CoA + icosanoyl-CoA  (peroxisome)
   Genes: POT1

58. acyl-CoA oxidase (icosanoyl-CoA) (r_2239), EC 1.3.3.6
   oxygen + icosanoyl-CoA => hydrogen peroxide + trans-icos-2-enoyl-CoA  (peroxisome)
   Genes: POX1

59. acetyl-CoA C-acyltransferase (docosanoyl-CoA) (r_2288), EC 2.3.1.16
   CoA + 3-oxotetracosanoyl-CoA => acetyl-CoA + docosanoyl-CoA  (peroxisome)
   Genes: POT1

60. acyl-CoA oxidase (docosanoyl-CoA) (r_2240), EC 1.3.3.6
   oxygen + docosanoyl-CoA => hydrogen peroxide + trans-docos-2-enoyl-CoA  (peroxisome)
   Genes: POX1

61. acetyl-CoA C-acyltransferase (cis-tetradec-7-enoyl-CoA) (r_2289), EC 2.3.1.16
   CoA + 3-oxo-cis-hexadec-9-enoyl-CoA => acetyl-CoA + cis-tetradec-7-enoyl-CoA  (peroxisome)
   Genes: POT1

62. acyl-CoA oxidase (cis-tetradec-7-enoyl-CoA) (r_2243), EC 1.3.3.6
   oxygen + cis-tetradec-7-enoyl-CoA => hydrogen peroxide + trans-2,cis-7-tetradecadienoyl-CoA  (peroxisome)
   Genes: POX1

63. acetyl-CoA C-acyltransferase (cis-dodec-5-enoyl-CoA) (r_2290), EC 2.3.1.16
   CoA + 3-oxo-cis-tetradec-7-enoyl-CoA => acetyl-CoA + cis-dodec-5-enoyl-CoA  (peroxisome)
   Genes: POT1

64. acyl-CoA oxidase (cis-dodec-5-enoyl-CoA) (r_2244), EC 1.3.3.6
   oxygen + cis-dodec-5-enoyl-CoA => hydrogen peroxide + trans-2,cis-5-dodecadienoyl-CoA  (peroxisome)
   Genes: POX1

65. acetyl-CoA C-acyltransferase (cis-dec-3-enoyl-CoA) (r_2291), EC 2.3.1.16
   CoA + 3-oxo-cis-dodec-5-enoyl-CoA => acetyl-CoA + cis-dec-3-enoyl-CoA  (peroxisome)
   Genes: POT1

66. acetyl-CoA C-acyltransferase (cis-hexadec-7-enoyl-CoA) (r_2292), EC 2.3.1.16
   CoA + 3-oxo-cis-octadec-9-enoyl-CoA => acetyl-CoA + cis-hexadec-7-enoyl-CoA  (peroxisome)
   Genes: POT1

67. acyl-CoA oxidase (cis-hexadec-7-enoyl-CoA) (r_2246), EC 1.3.3.6
   oxygen + cis-hexadec-7-enoyl-CoA => hydrogen peroxide + trans-2,cis-7-hexadecadienoyl-CoA  (peroxisome)
   Genes: POX1

68. acetyl-CoA C-acyltransferase (cis-tetradec-5-enoyl-CoA) (r_2293), EC 2.3.1.16
   CoA + 3-oxo-cis-hexadec-7-enoyl-CoA => acetyl-CoA + cis-tetradec-5-enoyl-CoA  (peroxisome)
   Genes: POT1

69. acyl-CoA oxidase (cis-tetradec-5-enoyl-CoA) (r_2247), EC 1.3.3.6
   oxygen + cis-tetradec-5-enoyl-CoA => hydrogen peroxide + trans-2,cis-5-tetradecadienoyl-CoA  (peroxisome)
   Genes: POX1

70. acetyl-CoA C-acyltransferase (cis-dodec-3-enoyl-CoA) (r_2294), EC 2.3.1.16
   CoA + 3-oxo-cis-tetradec-5-enoyl-CoA => acetyl-CoA + cis-dodec-3-enoyl-CoA  (peroxisome)
   Genes: POT1